One subsystem of AGORA2 Dorea longicatena ERR1022309, a genome-scale metabolic model of Dorea longicatena ERR1022309, version 2.01: 5 reactions and 2 genes.

reaction | equation | compartment | EC | gene rule | PMID
anthranilate synthase | chorismate + L-glutamine -> anthranilate + L-glutamate + H+ + Pyruvate | cytosol | 4.1.3.27 | ERR1022309.contigs.RAST.CDS.2486 and unknown gene | -
anthranilate synthase 2 | chorismate + Ammonium -> anthranilate + H2O + H+ + Pyruvate | cytosol | 4.1.3.27 | unknown gene and ERR1022309.contigs.RAST.CDS.2486 | -
tryptophan synthase (indoleglycerol phosphate) | C-(3-Indolyl)-glycerol 3-phosphate + L-serine -> Glyceraldehyde 3-phosphate + H2O + L-tryptophan | cytosol | 4.2.1.20 | unknown gene and ERR1022309.contigs.RAST.CDS.2485 | -
(1S,2R)-1-C-(indol-3-yl)glycerol 3-phosphate | C-(3-Indolyl)-glycerol 3-phosphate <-> Glyceraldehyde 3-phosphate + Indole | cytosol | 4.2.1.20 | unknown gene and ERR1022309.contigs.RAST.CDS.2485 | -
tryptophan synthase (indole) | Indole + L-serine -> H2O + L-tryptophan | cytosol | 4.2.1.122, 4.2.1.20 | ERR1022309.contigs.RAST.CDS.2485 and unknown gene | -

Genes: ERR1022309.contigs.RAST.CDS.2486, ERR1022309.contigs.RAST.CDS.2485

Subsystem: Tryptophan metabolism